RNA degradation - Baekduia alba
KEGG pathway bala03018
Organism: Baekduia alba (Prokaryotes > Bacteria > Actinomycetota > Baekduia)
Derived from the reference map by orthology, which does not show that the pathway is active here.
Class: Genetic Information Processing > Folding, sorting and degradation

The correct processing, quality control and turnover of cellular RNA molecules are critical to many aspects in the expression of genetic information. In eukaryotes, two major pathways of mRNA decay exist and both pathways are initiated by poly(A) shortening of the mRNA. In the 5' to 3' pathway, this is followed by decapping which then permits the 5' to 3' exonucleolytic degradation of transcripts. In the 3' to 5' pathway, the exosome, a large multisubunit complex, plays a key role. The exosome exists in archaeal cells, too. In bacteria, endoribonuclease E, a key enzyme involved in RNA decay and processing, organizes a protein complex called degradosome. RNase E or R interacts with the phosphate-dependent exoribonuclease polynucleotide phosphorylase, DEAD-box helicases, and additional factors in the RNA-degrading complex.

Genes:
* eno (DSM104299_01101): Enolase [K01689; EC 4.2.1.11]
* eno2 (DSM104299_02016): Enolase 2 [K01689; EC 4.2.1.11]
* pnp_1 (DSM104299_02954): Polyribonucleotide nucleotidyltransferase [K00962; EC 2.7.7.8]
* rnr (DSM104299_01493): Ribonuclease R [K12573; EC 3.1.13.1]
* DSM104299_00684: DNA helicase [K05592; EC 5.6.2.7]
* deaD (DSM104299_03134): ATP-dependent RNA helicase DeaD [K05592; EC 5.6.2.7]
* DSM104299_00382: hypothetical protein [K03654; EC 5.6.2.4]
* DSM104299_01633: hypothetical protein [K03654; EC 5.6.2.4]
* DSM104299_04813: hypothetical protein [K03654; EC 5.6.2.4]
* rho (DSM104299_02343): Transcription termination factor Rho [K03628]
* rny (DSM104299_02930): Ribonuclease Y [K18682; EC 3.1.-.-]
* rnjA (DSM104299_02944): Ribonuclease J1 [K12574; EC 3.1.-.-]
* dnaK (DSM104299_00349): Chaperone protein DnaK [K04043]
* groL_1 (DSM104299_05047): 60 kDa chaperonin [K04077; EC 5.6.1.7]
* groL_2 (DSM104299_05594): 60 kDa chaperonin [K04077; EC 5.6.1.7]
* ppk (DSM104299_01563): Polyphosphate kinase [K00937; EC 2.7.4.1]
* DSM104299_04318: CC-adding tRNA nucleotidyltransferase
